Protein homeostasis > ubiquitin-proteasome system > N-degron pathways > Pro/N-degron pathway > GID ubiquitination complex > deubiquitinase component (GID6/UBP14)
Actinidia chinensis, MapMan bin assignment (PLAZA 5.0)

Identifier: 19.2.1.3.1.6
Parent bin: Protein homeostasis > ubiquitin-proteasome system > N-degron pathways > Pro/N-degron pathway > GID ubiquitination complex

Genes assigned to this bin (1):
- Actinidia35287
